Organism: Coffea canephora
Source: MapMan bin assignment (PLAZA 5.0)

Genes assigned to this bin (3):
- Cc08_g11010
- Cc06_g11740
- Cc04_g01620

MapMan bin: Phytohormone action > abscisic acid > perception and signalling > receptor activities > cytoplasm-localized receptor complex > regulatory phosphatase component
Identifier: 11.1.2.1.1.2
Parent bin: Phytohormone action > abscisic acid > perception and signalling > receptor activities > cytoplasm-localized receptor complex
